A KEGG organism pathway
Organism: Falsihalocynthiibacter arcticus (Prokaryotes > Bacteria > Alphaproteobacteria > Falsihalocynthiibacter)
The steps and any description are KEGG's general ones. This genome's genes are matched to them by orthology.
Only part of this genome's gene assignments is listed here.

## Reactions
  L-Selenocysteine => L-Selenocystathionine. O-Phosphorylhomoserine + L-Selenocysteine <=> L-Selenocystathionine + Orthophosphate (R04944, EC 2.5.1.48). Catalysed by cystathionine gamma-synthase: RC74_16630.
  L-Selenocysteine => L-Selenocystathionine. O-Succinyl-L-homoserine + L-Selenocysteine <=> L-Selenocystathionine + Succinate (R04946, EC 2.5.1.48). Catalysed by cystathionine gamma-synthase: RC74_16630.

Name of this pathway: Selenocompound metabolism - Falsihalocynthiibacter arcticus
KEGG pathway hat00450
Class: Metabolism > Metabolism of other amino acids
